One subsystem of EMBL GEMs Acidocella aminolytica 101 DSM 11237, a genome-scale metabolic model of Acidocella aminolytica 101 DSM 11237: 5 reactions and 4 genes.
The model file names no subsystems; reactions are grouped by the subsystem or pathway that their identifiers have in BiGG, VMH, KEGG or MetaCyc, so a group may be only a fragment of its pathway.

1. 3-hydroxyacyl-CoA dehydratase (3-hydroxyisobutyryl-CoA) (mitochondria), EC 4.2.1.17
   H2O + 2-Methylprop-2-enoyl-CoA -> (S)-3-Hydroxyisobutyryl-CoA  (cytosol)

2. 2 Methylprop 2 enoyl CoA  2 Methylbut 2 enoyl CoA, EC 4.2.1.17
   H2O + Trans-2-Methylbut-2-enoyl-CoA <-> (S)-3-Hydroxy-2-methylbutyryl-CoA  (cytosol)
   Genes: WP_048877460.1

3. 3 hydroxyacyl CoA dehydrogenase  2 Methylacetoacetyl CoA, EC 1.1.1.35
   NAD+ + (S)-3-Hydroxy-2-methylbutyryl-CoA <-> H+ + NADH + 2-Methyl-3-acetoacetyl-CoA  (cytosol)
   Genes: WP_048877205.1

4. 2-Methylacetyl-CoA thiolase, EC 2.3.1.9
   CoA + 2-Methyl-3-acetoacetyl-CoA -> Acetyl-CoA + Propanoyl-CoA  (cytosol)
   Genes: WP_048877204.1 or WP_048878900.1

5. 2-oxoisovalerate dehydrogenase (acylating; 3-methyl-2-oxopentanoate), EC 1.2.1.25
   (S)-3-Methyl-2-oxopentanoate + CoA + NAD+ -> CO2 + NADH + 2-Methylbutanoyl-CoA  (cytosol)

Genes: WP_048877460.1, WP_048877205.1, WP_048877204.1, WP_048878900.1

Subsystem: Valine, leucine and isoleucine degradation